# Herpes simplex virus 1 infection - Macaca mulatta (rhesus monkey)
KEGG pathway mcc05168
Organism: Macaca mulatta (rhesus monkey) (Eukaryotes > Animals > Mammals > Primates)
Genes are placed on KEGG's reference pathway by orthology. The organism may not use every step.
Class: Human Diseases > Infectious disease: viral

Herpes simplex virus 1(HSV-1) is a common human pathogen, which initially infects orofacial mucosal surfaces. The virus replicates in epithelial cells at these sites, causing clinically overt disease characterized by vesicular lesions. HSV-1 then penetrates to the nervous system and establishes latency in sensory neurons. Throughout the lifetime of the host, HSV-1 may reactivate from its latent state and reinitiate a lytic infection cycle. HSV-1 has developed various mechanisms to escape its host innate immune responses and increased its capacity to replicate and to persist. ICP34.5, ICP0, ICP27, Us11 and Vhs (UL41) are the proteins involved in viral interference.

## Interactions and regulation (reference wiring, genes placed by orthology)
- LTA activates TNFRSF14.
- TNFRSF14 activates TRAF2/TRAF5.
- TRAF2/TRAF5 acts indirectly on CHUK/IKBKB/IKBKG (phosphorylation).
- CHUK/IKBKB/IKBKG phosphorylates NFKBIA.
- TNFSF14 activates TNFRSF14.
- PILRB/PILRA binds PTPN11.
- The complex of ITGA5 + ITGB3 activates SRC.
- SRC activates SYK.
- SYK activates CARD9.
- CARD9 activates IRF3.
- IRF3 induces expression of IFNB1.
- TLR2 activates MYD88.
- MYD88 activates the complex of IRAK4 + IRAK1 + TRAF6.
- The complex of IRAK4 + IRAK1 + TRAF6 activates CHUK and the complex of TAB1/TAB2 + MAP3K7.
- The complex of TAB1/TAB2 + MAP3K7 activates CHUK/IKBKB/IKBKG.
- CHUK activates IRF7.
- IRF7 induces expression of IFNA6 group (IFNA6, IFNA13, IFNA8, IFNA2, IFNA10, IFNA21, 106992322 [IFNA], 114672663 [IFNA], 114672664 [IFNA], 694631 [IFNA], 710487 [IFNA], 710528 [IFNA], 710568 [IFNA], 710751 [IFNA], 710848 [IFNA], 711088 [IFNA]) and IFNB1.
- NFKB1/RELA induces expression of BIRC3/BIRC2, NFKB1, RELA and CCL2.
- C3 binds C5 and CFP.
- TLR9 activates MYD88.
- TLR3 activates TICAM1.
- TICAM1 activates the complex of IRAK4 + IRAK1 + TRAF6.
- NFKB1/RELA induces expression of IL1B, CCL5, IL6, TNF and IL12A/IL12B.
- RIGI activates MAVS.
- MAVS activates the complex of IRAK4 + IRAK1 + TRAF6 and TRAF3.
- TRAF3 activates the complex of IKBKE + TBK1.
- The complex of IKBKE + TBK1 activates IRF3/IRF7 by phosphorylation.
- IRF3/IRF7 induces expression of IFNA6 group and IFNB1.
- IFIH1 activates MAVS.
- CGAS activates Cyclic GMP-AMP.
- Cyclic GMP-AMP activates STING1.
- STING1 binds TBK1.
- TBK1 activates IRF3/IRF7.
- EIF2AK1 group (EIF2AK1, EIF2AK2, EIF2AK3, EIF2AK4) phosphorylates EIF2S1.
- OAS1/OAS3/OAS2 activates 2-5A.
- 2-5A activates RNASEL.
- PPP1CB/PPP1CC/PPP1CA inhibits EIF2S1 by dephosphorylation.
- IFNA13 group (IFNA6, IFNA13, IFNA8, IFNA2, IFNA10, IFNA21, IFNB1, 106992322 [IFNA], 114672663 [IFNA], 114672664 [IFNA], 694631 [IFNA], 710487 [IFNA], 710528 [IFNA], 710568 [IFNA], 710751 [IFNA], 710848 [IFNA], 711088 [IFNA]) activates IFNAR1/IFNAR2.
- IFNAR1/IFNAR2 binds JAK1/TYK2.
- JAK1/TYK2 activates STAT1/STAT2 by phosphorylation.
- STAT1/STAT2 induces expression of ZC3HAV1, BST2, EIF2AK1 group and OAS1/OAS3/OAS2.
- IFNG activates IFNGR1/IFNGR2.
- IFNGR1/IFNGR2 binds JAK1/JAK2.
- JAK1/JAK2 activates STAT1 by phosphorylation.
- STAT1 induces expression of ZC3HAV1, BST2, EIF2AK1 group and OAS1/OAS3/OAS2.
- SOCS3 inhibits JAK1/TYK2.
- IRF9 binds STAT1/STAT2.
- The complex of TAP1/TAP2 + TAPBP binds the complex of PDIA3/114672113 [PDIA3] + CALR.
- The complex of PDIA3/114672113 [PDIA3] + CALR binds MAMU-AG group (MAMU-AG, MAMU-A3, MAMU-F, MAMU-E, MAMU-A, 100424348 [MHC1], 100426197 [MHC1], 106995452 [MHC1], 106996627 [MHC1], 106996676 [MHC1], 106997893 [MHC1], 114676051 [MHC1], 114677644 [MHC1], 694372 [MHC1], 714964 [MHC1], 719250 [MHC1], 719702 [MHC1], 720132 [MHC1], 723473 [MHC1]).
- MAMU-AG group binds B2M.
- CD74 binds MAMU-DRA group (MAMU-DRA, MAMU-DRB5, 100428435 [MHC2], MAMU-DMB, 106997902 [MHC2], 114669810 [MHC2], 114675357 [MHC2], MAMU-DRB1, MAMU-DQB1, MAMU-DOB, MAMU-DMA, MAMU-DOA, MAMU-DPB, MAMU-DPA, MAMU-DQA1).
- SRPK1 activates SRSF1 group (SRSF1, SRSF8, SRSF2, SRSF3, SRSF6, SRSF5, SRSF4, SRSF7, SRSF9, 114680234 [SRSF3]) by phosphorylation.
- SRSF1 group has lost its interaction with NXF3 group (NXF3, NXF1, 693880 [NXF], 706140 [NXF]).
- PIK3CA group (PIK3CA, PIK3CD, PIK3CB, PIK3R1, PIK3R3, PIK3R2) activates Phosphatidylinositol-3,4,5-trisphosphate.
- Phosphatidylinositol-3,4,5-trisphosphate activates AKT1/AKT2/AKT3.
- AKT1/AKT2/AKT3 inhibits the complex of TSC1 + TSC2.
- The complex of TSC1 + TSC2 inhibits RHEB.
- RHEB activates MTOR.
- MTOR inhibits EIF4EBP1.
- FASLG activates FAS.
- FAS activates FADD.
- FADD activates CASP8.
- CASP8 activates CASP3 and BID.
- BID activates BAX and BAK1/114675515 [BAK].
- BAX activates CYCS group (CYCS, 106995399 [CYC], 698225 [CYC], 699951 [CYC], 701246 [CYC], 702488 [CYC], 705449 [CYC], 711309 [CYC], 712148 [CYC], 716056 [CYC]).
- CYCS group activates CASP9.
- CASP9 activates CASP3.
- BAK1/114675515 [BAK] activates CYCS group.
- TNF activates TNFRSF1A.
- TNFRSF1A indirectly activates TRADD.
- TRADD activates FADD.
- BAD inhibits BCL2 and BCL2L1.
- BCL2 inhibits BAK1/114675515 [BAK].
- APAF1 activates CASP9.

## Genes
- MAMU-AG (100187576): major histocompatibility complex, class I, AG precursor [K06751]
- MAMU-DRA (100187587): mamu class II histocompatibility antigen, DR alpha chain precursor [K06752]
- IFNGR1 (100423877): interferon gamma receptor 1 precursor [K05132]
- 100424348: HLA class I histocompatibility antigen, B-14 alpha chain isoform X1 [K06751]
- CYCS (100425223): cytochrome c [K08738]
- 100426197: class I histocompatibility antigen, Gogo-B*0101 alpha chain-like isoform X1 [K06751]
- BID (100426724): BH3-interacting domain death agonist isoform X2 [K04726]
- MAMU-DRB5 (100428228): LOW QUALITY PROTEIN: MHC class II antigen, Mamu-DRB5 [K06752]
- EIF2AK4 (100428309): eIF-2-alpha kinase GCN2 isoform X1 [K16196; EC 2.7.11.1]
- 100428435: HLA class II histocompatibility antigen, DRB1-3 chain [K06752]
- MAMU-DMB (100429857): major histocompatibility complex, class II, DM beta precursor [K06752]
- 106992322: interferon alpha-17 [K05414]
- MTOR (106992736): serine/threonine-protein kinase mTOR [K07203; EC 2.7.11.1]
- HCFC1 (106995371): host cell factor 1 isoform X1 [K14966]
- 106995399: cytochrome c [K08738]
- 106995452: saoe class I histocompatibility antigen, A alpha chain-like isoform X1 [K06751]
- IFNA6 (106995851): interferon alpha-6 [K05414]
- 106996627: HLA class I histocompatibility antigen, B-15 alpha chain-like isoform X1 [K06751]
- 106996676: LOW QUALITY PROTEIN: HLA class I histocompatibility antigen, B-46 alpha chain-like [K06751]
- ZC3HAV1 (106997687): zinc finger CCCH-type antiviral protein 1 isoform X1 [K28004]
- 106997893: HLA class I histocompatibility antigen, B-15 alpha chain-like isoform X1 [K06751]
- 106997902: DLA class II histocompatibility antigen, DR-1 beta chain-like isoform X1 [K06752]
- PILRB (114669761): paired immunoglobulin-like type 2 receptor beta [K15411]
- 114669810: HLA class II histocompatibility antigen, DP alpha 1 chain [K06752]
- 114672113: protein disulfide-isomerase A3 [K08056; EC 5.3.4.1]
- 114672663: interferon alpha-17-like [K05414]
- 114672664: interferon alpha-17-like [K05414]
- 114675357: HLA class II histocompatibility antigen, DP beta 1 chain-like [K06752]
- 114675515: bcl-2 homologous antagonist/killer-like [K14021]
- 114676051: LOW QUALITY PROTEIN: HLA class I histocompatibility antigen, B-14 alpha chain-like [K06751]
- 114677644: LOW QUALITY PROTEIN: class I histocompatibility antigen, Gogo-B*0103 alpha chain-like [K06751]
- 114680234: serine/arginine-rich splicing factor 3 [K12892]
- TYK2 (574130): non-receptor tyrosine-protein kinase TYK2 isoform X1 [K11219; EC 2.7.10.2]
- CCL2 (574138): C-C motif chemokine 2 precursor [K14624]
- FASLG (574159): tumor necrosis factor ligand superfamily member 6 [K04389]
- CCL5 (574178): C-C motif chemokine 5 precursor [K12499]
- IFNG (574282): interferon gamma precursor [K04687]
- TLR2 (574290): toll-like receptor 2 precursor [K10159]
- TICAM1 (574294): TIR domain-containing adapter molecule 1 [K05842]
- ITGA5 (574315): integrin alpha-5 [K06484]
- FAS (574332): tumor necrosis factor receptor superfamily member 6 precursor [K04390]
- TLR3 (574378): toll-like receptor 3 precursor [K05401]
- TLR9 (574395): toll-like receptor 9 precursor [K10161]
- JAK1 (677689): tyrosine-protein kinase JAK1 [K11217; EC 2.7.10.2]
- MAMU-DRB1 (692100): major histocompatibility complex, class II, DR beta 1 precursor [K06752]
- STAT1 (693650): signal transducer and activator of transcription 1-alpha/beta [K11220]
- 693880: LOW QUALITY PROTEIN: nuclear RNA export factor 2-like [K14284]
- TRAF3 (693961): TNF receptor-associated factor 3 isoform X1 [K03174]
- APAF1 (694164): apoptotic protease-activating factor 1 [K02084]
- JAK2 (694184): tyrosine-protein kinase JAK2 [K04447; EC 2.7.10.2]
- STING1 (694353): stimulator of interferon genes protein [K12654]
- 694372: class I histocompatibility antigen, Gogo-B*0103 alpha chain-like isoform X1 [K06751]
- CASP3 (694473): caspase-3 [K02187; EC 3.4.22.56]
- CASP9 (694544): caspase-9 [K04399; EC 3.4.22.62]
- 694631: interferon alpha-1/13-like [K05414]
- IL12B (694747): interleukin-12 subunit beta precursor [K05425]
- TSC2 (694965): tuberin isoform X7 [K07207]
- TNFRSF14 (695042): tumor necrosis factor receptor superfamily member 14 precursor [K05152]
- NFKBIA (695335): NF-kappa-B inhibitor alpha [K04734]
- NXF3 (695351): LOW QUALITY PROTEIN: nuclear RNA export factor 3 [K14284]
- IKBKE (695607): inhibitor of nuclear factor kappa-B kinase subunit epsilon [K07211; EC 2.7.11.10]
- SRSF6 (696054): serine/arginine-rich splicing factor 6 [K12893]
- MYD88 (696494): myeloid differentiation primary response protein MyD88 [K04729]
- TAB2 (696875): TGF-beta-activated kinase 1 and MAP3K7-binding protein 2 [K04404]
- SRSF9 (697191): serine/arginine-rich splicing factor 9 [K21123]
- AKT1 (697747): RAC-alpha serine/threonine-protein kinase [K04456; EC 2.7.11.1]
- TRADD (698160): tumor necrosis factor receptor type 1-associated DEATH domain protein isoform X1 [K03171]
- 698225: cytochrome c [K08738]
- PIK3R1 (698996): phosphatidylinositol 3-kinase regulatory subunit alpha [K02649]
- SRSF8 (699079): serine/arginine-rich splicing factor 8 [K12891]
- MAMU-A3 (699243): major histocompatibility complex, class I, A isoform X1 [K06751]
- IFNGR2 (699489): interferon gamma receptor 2 [K05133]
- EIF2AK3 (699575): eukaryotic translation initiation factor 2-alpha kinase 3 isoform X1 [K08860; EC 2.7.11.1]
- IRF7 (699578): interferon regulatory factor 7 [K09447]
- IFNAR1 (699604): interferon alpha/beta receptor 1 precursor [K05130]
- IFNAR2 (699726): interferon alpha/beta receptor 2 isoform X1 [K05131]
- IRAK1 (699919): interleukin-1 receptor-associated kinase 1 [K04730; EC 2.7.11.1]
- 699951: cytochrome c [K08738]
- HCFC2 (700316): host cell factor 2 [K27390]
- EIF2B4 (700322): translation initiation factor eIF-2B subunit delta isoform X2 [K03680]
- PML (700379): protein PML [K10054; EC 2.3.2.-]
- C5 (700467): complement C5 isoform X1 [K03994]
- POU2F1 (700530): POU domain, class 2, transcription factor 1 isoform X1 [K09364]
- IRAK4 (700568): interleukin-1 receptor-associated kinase 4 [K04733; EC 2.7.11.1]
- AKT2 (700591): RAC-beta serine/threonine-protein kinase [K04456; EC 2.7.11.1]
- SRC (701057): proto-oncogene tyrosine-protein kinase Src [K05704; EC 2.7.10.2]
- IKBKG (701237): NF-kappa-B essential modulator isoform X1 [K07210]
- 701246: cytochrome c [K08738]
- EIF2B2 (701360): translation initiation factor eIF-2B subunit beta [K03754]
- TNFSF14 (701451): tumor necrosis factor ligand superfamily member 14 [K05477]
- IFIH1 (702024): interferon-induced helicase C domain-containing protein 1 [K12647; EC 5.6.2.6]
- BIRC3 (702468): baculoviral IAP repeat-containing protein 3 [K16060]
- 702488: cytochrome c [K08738]
- BIRC2 (702592): baculoviral IAP repeat-containing protein 2 [K16060]
- CASP8 (702781): caspase-8 isoform X1 [K04398; EC 3.4.22.61]
- MAP3K7 (703101): mitogen-activated protein kinase kinase kinase 7 isoform X1 [K04427; EC 2.7.11.25]
- IL12A (703205): interleukin-12 subunit alpha [K05406]
- PPP1CB (703302): serine/threonine-protein phosphatase PP1-beta catalytic subunit [K06269; EC 3.1.3.16]
- EIF2AK1 (703325): eukaryotic translation initiation factor 2-alpha kinase 1 isoform X1 [K16194; EC 2.7.11.1]
- TAB1 (703409): TGF-beta-activated kinase 1 and MAP3K7-binding protein 1 [K04403]
- C3 (703613): complement C3 [K03990]
- EIF4EBP1 (703628): eukaryotic translation initiation factor 4E-binding protein 1 [K07205]
- EIF2B5 (703673): translation initiation factor eIF-2B subunit epsilon [K03240]
- SYK (704102): tyrosine-protein kinase SYK [K05855; EC 2.7.10.2]
- RIGI (704638): probable ATP-dependent RNA helicase DDX58 [K12646; EC 5.6.2.6]
- IKBKB (704683): inhibitor of nuclear factor kappa-B kinase subunit beta [K07209; EC 2.7.11.10]
- IL1B (704701): interleukin-1 beta precursor [K04519]
- EIF2B1 (705438): translation initiation factor eIF-2B subunit alpha isoform X1 [K03239]
- 705449: cytochrome c [K08738]
- IL6 (705819): interleukin-6 precursor [K05405]
- EIF2B3 (705862): translation initiation factor eIF-2B subunit gamma [K03241]
- 706140: nuclear RNA export factor 2 isoform X1 [K14284]
- BAK1 (706534): bcl-2 homologous antagonist/killer [K14021]
- POU2F2 (706835): POU domain, class 2, transcription factor 2 isoform X14 [K09364]
- PIK3R3 (707310): phosphatidylinositol 3-kinase regulatory subunit gamma [K02649]
- CFP (707386): properdin [K15412]
- BCL2 (707407): apoptosis regulator Bcl-2 [K02161]
- SRSF2 (708105): serine/arginine-rich splicing factor 2 [K12891]
- TRAF2 (708391): TNF receptor-associated factor 2 [K03173; EC 2.3.2.27]
- FADD (708606): FAS-associated death domain protein [K02373]
- EIF2AK2 (708912): interferon-induced, double-stranded RNA-activated protein kinase [K16195; EC 2.7.11.1]
- MAMU-F (709076): mamu class I histocompatibility antigen, alpha chain F precursor [K06751]
- CHUK (709511): inhibitor of nuclear factor kappa-B kinase subunit alpha isoform X3 [K04467; EC 2.7.11.10]
- IFNA13 (709559): interferon alpha-1/13 precursor [K05414]
- IFNA8 (709755): interferon alpha-8 [K05414]
- PPP1CC (709935): serine/threonine-protein phosphatase PP1-gamma catalytic subunit [K06269; EC 3.1.3.16]
- IFNA2 (709948): interferon alpha-2 precursor [K05414]
- PIK3CA (709959): phosphatidylinositol 4,5-bisphosphate 3-kinase catalytic subunit alpha isoform [K00922; EC 2.7.1.153]
- NECTIN1 (710072): nectin-1 [K06081]
- EIF2S1 (710150): eukaryotic translation initiation factor 2 subunit 1 [K03237]
- NFKB1 (710324): nuclear factor NF-kappa-B p105 subunit [K02580]
- CARD9 (710485): caspase recruitment domain-containing protein 9 isoform X1 [K12794]
- 710487: interferon alpha-14 [K05414]
- 710528: interferon alpha-1/13 [K05414]
- PIK3CD (710552): phosphatidylinositol 4,5-bisphosphate 3-kinase catalytic subunit delta isoform isoform X1 [K00922; EC 2.7.1.153]
- 710568: interferon alpha-4-like [K05414]
- IFNA10 (710654): interferon alpha-4 precursor [K05414]
- 710751: interferon alpha-17-like [K05414]
- CD74 (710820): HLA class II histocompatibility antigen gamma chain isoform X1 [K06505]
- 710848: interferon alpha-17 [K05414]
- SP100 (711005): nuclear autoantigen Sp-100 isoform X8 [K15413]
- PDIA3 (711029): protein disulfide-isomerase A3 precursor [K08056; EC 5.3.4.1]
- 711088: interferon alpha-17-like [K05414]
- IFNA21 (711252): interferon alpha-21 [K05414]
- 711309: cytochrome c [K08738]
- IFNB1 (711414): interferon beta precursor [K05415]
- MAMU-E (711532): major histocompatibility complex, class I, E precursor [K06751]
- MAMU-A (711832): major histocompatibility complex, class I, A isoform X1 [K06751]
- POU2F3 (711854): POU domain, class 2, transcription factor 3 [K09364]
- TRAF5 (711879): TNF receptor-associated factor 5 isoform X1 [K09849]
- PTPN11 (712044): tyrosine-protein phosphatase non-receptor type 11 [K07293; EC 3.1.3.48]
- 712148: cytochrome c [K08738]
- OAS1 (712265): 2'-5'-oligoadenylate synthase 1 [K14216; EC 2.7.7.84]
- OAS3 (712342): 2'-5'-oligoadenylate synthase 3 isoform X1 [K14216; EC 2.7.7.84]
- OAS2 (712401): 2'-5'-oligoadenylate synthase 2 [K14216; EC 2.7.7.84]
- B2M (712428): beta-2-microglobulin precursor [K08055]
- STAT2 (712694): signal transducer and activator of transcription 2 [K11221]
- SRSF5 (712867): serine/arginine-rich splicing factor 5 isoform X2 [K12893]
- BCL2L1 (713035): bcl-2-like protein 1 [K04570]
- NECTIN2 (713229): nectin-2 precursor [K06531]
- SRSF7 (713388): serine/arginine-rich splicing factor 7 [K12896]
- SRSF1 (713958): serine/arginine-rich splicing factor 1 [K12890]
- TSC1 (714645): hamartin isoform X1 [K07206]
- AKT3 (714717): RAC-gamma serine/threonine-protein kinase [K04456; EC 2.7.11.1]
- ALYREF (714852): THO complex subunit 4 [K12881]
- 714964: LOW QUALITY PROTEIN: HLA class I histocompatibility antigen, B-67 alpha chain-like [K06751]
- IRF9 (715335): interferon regulatory factor 9 [K04693]
- RHEB (715378): GTP-binding protein Rheb [K07208]
- LTA (715425): lymphotoxin-alpha precursor [K05468]
- TNF (715467): tumor necrosis factor [K03156]
- RNASEL (715647): 2-5A-dependent ribonuclease [K01165]
- SOCS3 (715680): suppressor of cytokine signaling 3 [K04696]
- RELA (715919): transcription factor p65 isoform X1 [K04735]
- 716056: cytochrome c [K08738]
- PIK3CB (716098): phosphatidylinositol 4,5-bisphosphate 3-kinase catalytic subunit beta isoform isoform X1 [K00922; EC 2.7.1.153]
- TP53 (716170): cellular tumor antigen p53 [K04451]
- MAMU-DQB1 (716823): major histocompatibility complex, class II, DQ beta 1 precursor [K06752]
- TRAF6 (716907): TNF receptor-associated factor 6 [K03175; EC 2.3.2.27]
- CALR (716910): calreticulin precursor [K08057]
- ITGB3 (717379): integrin beta-3 [K06493]
- SRSF4 (717401): serine/arginine-rich splicing factor 4 [K12893]
- TBK1 (717427): serine/threonine-protein kinase TBK1 [K05410; EC 2.7.11.10]
- DAXX (717590): death domain-associated protein 6 isoform X1 [K02308]
- MAVS (717616): mitochondrial antiviral-signaling protein [K12648]
- CGAS (717665): cyclic GMP-AMP synthase [K17834; EC 2.7.7.86]
- MAMU-DOB (717702): major histocompatibility complex, class II, DO beta precursor [K06752]
- TAP1 (717726): antigen peptide transporter 1 [K05653; EC 7.4.2.14]
- BAD (717740): bcl2-associated agonist of cell death [K02158]
- TAP2 (717742): antigen peptide transporter 2 isoform X1 [K05654; EC 7.4.2.14]
- MAMU-DMA (717870): major histocompatibility complex, class II, DM alpha precursor [K06752]
- MAMU-DOA (717947): major histocompatibility complex, class II, DO alpha precursor [K06752]
- MAMU-DPB (717969): major histocompatibility complex, class II, DP beta [K06752]
- MAMU-DPA (717992): major histocompatibility complex, class II, DP alpha [K06752]
- TAPBP (718235): tapasin precursor [K08058]
- NXF1 (718420): nuclear RNA export factor 1 [K14284]
- BAX (718948): apoptosis regulator BAX [K02159]
- IRF3 (718970): interferon regulatory factor 3 [K05411]
- SRPK1 (719039): SRSF protein kinase 1 isoform X1 [K15409; EC 2.7.11.1]
- BST2 (719092): bone marrow stromal antigen 2 [K06731]
- SRSF3 (719123): serine/arginine-rich splicing factor 3 [K12892]
- 719250: HLA class I histocompatibility antigen, B-14 alpha chain isoform X7 [K06751]
- PIK3R2 (719367): phosphatidylinositol 3-kinase regulatory subunit beta [K02649]
- 719702: HLA class I histocompatibility antigen, B-46 alpha chain-like precursor [K06751]
- 720132: HLA class I histocompatibility antigen, B-38 alpha chain-like [K06751]
- MAMU-DQA1 (720582): major histocompatibility complex, class II, DQ alpha 1 precursor [K06752]
- PPP1CA (721735): serine/threonine-protein phosphatase PP1-alpha catalytic subunit [K06269; EC 3.1.3.16]
- PILRA (721913): paired immunoglobulin-like type 2 receptor alpha isoform X1 [K15411]
- TNFRSF1A (722033): tumor necrosis factor receptor superfamily member 1A [K03158]
- 723473: patr class I histocompatibility antigen, B-1 alpha chain-like precursor [K06751]

## Compounds on the reference map, across all species
Phosphatidylinositol-3,4,5-trisphosphate; Cyclic GMP-AMP; 2-5A

## Diseases
- Herpes simplex virus infection (H00365)

## Related pathways
- Spliceosome; Proteasome; p53 signaling pathway; PI3K-Akt signaling pathway; Apoptosis; Complement and coagulation cascades; Antigen processing and presentation; Toll-like receptor signaling pathway; RIG-I-like receptor signaling pathway; JAK-STAT signaling pathway

## References
- Granger SW and Rickert S. LIGHT-HVEM signaling and the regulation of T cell-mediated immunity. Cytokine Growth Factor Rev 14:289-96 (2003) doi:10.1016/S1359-6101(03)00031-5
- Steinberg MW et al. Regulating the mucosal immune system: the contrasting roles of LIGHT, HVEM, and their various partners. Semin Immunopathol 31:207-21 (2009) doi:10.1007/s00281-009-0157-4
- MacLeod IJ and Minson T. Binding of herpes simplex virus type-1 virions leads to the induction of intracellular signalling in the absence of virus entry. PLoS One 5:e9560 (2010) doi:10.1371/journal.pone.0009560
- Gianni T et al. alphavbeta3-integrin is a major sensor and activator of innate immunity to herpes simplex virus-1. Proc Natl Acad Sci U S A 109:19792-7 (2012) doi:10.1073/pnas.1212597109
- Gianni T and Campadelli-Fiume G. The epithelial alphavbeta3-integrin boosts the MYD88-dependent TLR2 signaling in response to viral and bacterial components. PLoS Pathog 10:e1004477 (2014) doi:10.1371/journal.ppat.1004477
- Spear PG. Herpes simplex virus: receptors and ligands for cell entry. Cell Microbiol 6:401-10 (2004) doi:10.1111/j.1462-5822.2004.00389.x
- Boutell C and Everett RD. The herpes simplex virus type 1 (HSV-1) regulatory protein ICP0 interacts with and Ubiquitinates p53. J Biol Chem 278:36596-602 (2003) doi:10.1074/jbc.M300776200
- Ma Y and He B. Recognition of herpes simplex viruses: toll-like receptors and beyond. J Mol Biol 426:1133-47 (2014) doi:10.1016/j.jmb.2013.11.012
- Su C et al. Evasion of host antiviral innate immunity by HSV-1, an update. Virol J 13:38 (2016) doi:10.1186/s12985-016-0495-5
- Melchjorsen J et al. Activation and evasion of innate antiviral immunity by herpes simplex virus. Viruses 1:737-59 (2009) doi:10.3390/v1030737
- Morrison LA. The Toll of herpes simplex virus infection. Trends Microbiol 12:353-6 (2004) doi:10.1016/j.tim.2004.06.001
- Zheng C. Evasion of Cytosolic DNA-Stimulated Innate Immune Responses by Herpes Simplex Virus 1. J Virol 92:e00099-17 (2018) doi:10.1128/JVI.00099-17
- Grandi P et al. Design and application of oncolytic HSV vectors for glioblastoma therapy. Expert Rev Neurother 9:505-17 (2009) doi:10.1586/ern.09.9
- Lussignol M et al. The herpes simplex virus 1 Us11 protein inhibits autophagy through its interaction with the protein kinase PKR. J Virol 87:859-71 (2013) doi:10.1128/JVI.01158-12
- Sanchez R and Mohr I. Inhibition of cellular 2'-5' oligoadenylate synthetase by the herpes simplex virus type 1 Us11 protein. J Virol 81:3455-64 (2007) doi:10.1128/JVI.02520-06
- Wysocka J and Herr W. The herpes simplex virus VP16-induced complex: the makings of a regulatory switch. Trends Biochem Sci 28:294-304 (2003) doi:10.1016/S0968-0004(03)00088-4
- Fleming SB. Viral Inhibition of the IFN-Induced JAK/STAT Signalling Pathway: Development of Live Attenuated Vaccines by Mutation of Viral-Encoded IFN-Antagonists. Vaccines (Basel) 4:E23 (2016) doi:10.3390/vaccines4030023
- Yokota S et al. Induction of suppressor of cytokine signaling-3 by herpes simplex virus type 1 contributes to inhibition of the interferon signaling pathway. J Virol 78:6282-6 (2004) doi:10.1128/JVI.78.12.6282-6286.2004
- Gu H et al. Interaction of herpes simplex virus ICP0 with ND10 bodies: a sequential process of adhesion, fusion, and retention. J Virol 87:10244-54 (2013) doi:10.1128/JVI.01487-13
- Tavalai N and Stamminger T. Interplay between Herpesvirus Infection and Host Defense by PML Nuclear Bodies. Viruses 1:1240-64 (2009) doi:10.3390/v1031240
- Horst D et al. Viral evasion of T cell immunity: ancient mechanisms offering new applications. Curr Opin Immunol 23:96-103 (2011) doi:10.1016/j.coi.2010.11.005
- Neumann J et al. Herpes simplex virus type 1 targets the MHC class II processing pathway for immune evasion. J Immunol 171:3075-83 (2003) doi:10.4049/jimmunol.171.6.3075
- Liu X and Cohen JI. The role of PI3K/Akt in human herpesvirus infection: From the bench to the bedside. Virology 479-480:568-77 (2015) doi:10.1016/j.virol.2015.02.040
- Vink EI et al. Subversion of Host Responses to Energy Insufficiency by Us3 Supports Herpes Simplex Virus 1 Replication during Stress. J Virol 91:e00295-17 (2017) doi:10.1128/JVI.00295-17
- Sandri-Goldin RM. The many roles of the regulatory protein ICP27 during herpes simplex virus infection. Front Biosci 13:5241-56 (2008) doi:10.2741/3078
- Sandri-Goldin RM. Viral regulation of mRNA export. J Virol 78:4389-96 (2004) doi:10.1128/JVI.78.9.4389-4396.2004
- Yu X and He S. The interplay between human herpes simplex virus infection and the apoptosis and necroptosis cell death pathways. Virol J 13:77 (2016) doi:10.1186/s12985-016-0528-0
